Glycosylphosphatidylinositol (GPI)-anchor biosynthesis - Anopheles gambiae (malaria mosquito)
KEGG pathway aga00563
Organism: Anopheles gambiae (malaria mosquito) (Eukaryotes > Animals > Insects > Diptera)
Projected from a reference pathway through KEGG orthologs, so not all of it need apply to this organism.
Class: Metabolism > Glycan biosynthesis and metabolism

Cell surface proteins can be attached to the cell membrane via the glycolipid structure called glycosylphosphatidylinositol (GPI) anchor. Hundreds of GPI-anchored proteins have been identified in many eukaryotes ranging from protozoa and fungi to mammals. All protein-linked GPI anchors share a common core structure, characterized by the substructure Man (a1-4) GlcN (a1-6) myo-inositol-1P-lipid. Biosynthesis of GPI anchors proceeds in three stages: (i) preassembly of a GPI precursor in the ER membrane, (ii) attachment of the GPI to the C-terminus of a newly synthesized protein in the lumen of the ER, and (iii) lipid remodeling and/or carbohydrate side-chain modifications in the ER and the Golgi. Defects of GPI anchor biosynthesis gene result in a genetic disorder, paroxysmal nocturnal hemoglobinuria.

GPI-anchor remodeling (module M00983, complete in this genome):
1) C22970 => C22971. C22970 + H2O <=> C22971 + Hexadecanoic acid (R13398, EC 3.-.-.-). Catalysed by GPI inositol-deacylase: 1270633.
2) C22971 => C22963. C22971 + H2O <=> C22963 + Ethanolamine phosphate (R13399, EC 3.1.-.-). Catalysed by ethanolamine phosphate phosphodiesterase: 1278130, 1279570, PGAP5 (1280267).
3) C22963 => C22964. C22963 + H2O <=> C22964 + Unsaturated fatty acid (R13394, EC 3.1.1.-). Catalysed by post-GPI attachment to proteins factor 3: PGAP3 (1276093).
4) C22964 => C22965. C22964 + Stearoyl-CoA <=> C22965 + CoA (R13396, EC 2.3.1.-). Catalysed by post-GPI attachment to proteins factor 2: 1278086.

GPI-anchor biosynthesis, core oligosaccharide (module M00065, partly present):
1) 1-Phosphatidyl-D-myo-inositol => (GlcNAc)1 (Ino-P)1. UDP-N-acetyl-D-glucosamine + 1-Phosphatidyl-D-myo-inositol <=> UDP + G00143 (R05916, EC 2.4.1.198). Catalysed by phosphatidylinositol N-acetylglucosaminyltransferase subunit H: PIG-H (5667709); phosphatidylinositol N-acetylglucosaminyltransferase subunit C: PIG-C (1276590); phosphatidylinositol N-acetylglucosaminyltransferase subunit Q: PIG-Q (1272772); phosphatidylinositol N-acetylglucosaminyltransferase subunit P: PIG-P (133390939).
2) (GlcNAc)1 (Ino-P)1 => (GlcN)1 (Ino-P)1. G00143 + H2O <=> G00144 + Acetate (R05917, EC 3.5.1.89). Catalysed by N-acetylglucosaminylphosphatidylinositol deacetylase: PIG-L (1281168).
3) (GlcN)1 (Ino-P)1 => (GlcN)1 (Ino(acyl)-P)1. G00144 + Palmitoyl-CoA <=> G00145 + CoA (R05918, EC 2.3.-.-). Catalysed by glucosaminylphosphatidylinositol acyltransferase: 4578083.
4) (GlcN)1 (Ino(acyl)-P)1 => (GlcN)1 (Ino(acyl)-P)1 (Man)1. Dolichyl phosphate D-mannose + G00145 <=> Dolichyl phosphate + G00146 (R05919, EC 2.4.1.-). Catalysed by GPI mannosyltransferase 1 subunit M: PIG-M (1272612); GPI mannosyltransferase 1 subunit X: PIG-X (1279901).
5) (GlcN)1 (Ino(acyl)-P)1 (Man)1 <=> (GlcN)1 (Ino(acyl)-P)1 (Man)2. G00146 + Dolichyl phosphate D-mannose <=> G13128 + Dolichyl phosphate (R12350, EC 2.4.1.-). Catalysed by GPI mannosyltransferase 2: PIG-V (1281839).
6) (GlcN)1 (Ino(acyl)-P)1 (Man)2 <=> (GlcN)1 (Ino(acyl)-P)1 (Man)2 (EtN)1 (P)1. G13128 + Phosphatidylethanolamine <=> G00148 + 1,2-Diacyl-sn-glycerol (R12351, EC 2.7.-.-). Catalysed by GPI ethanolamine phosphate transferase 1: PIG-N (1273897).
7) (GlcN)1 (Ino(acyl)-P)1 (Man)2 (EtN)1 (P)1 => (GlcN)1 (Ino(acyl)-P)1 (Man)3 (EtN)1 (P)1. Dolichyl phosphate D-mannose + G00148 <=> Dolichyl phosphate + G00149 (R05922, EC 2.4.1.-). Catalysed by GPI mannosyltransferase 3: PIG-B (1271531).
8) (GlcN)1 (Ino(acyl)-P)1 (Man)3 (EtN)1 (P)1 => (GlcN)1 (Ino(acyl)-P)1 (Man)3 (EtN)2 (P)2. Phosphatidylethanolamine + G00149 <=> 1,2-Diacyl-sn-glycerol + G13044 (R08107, EC 2.7.-.-). Catalysed by GPI ethanolamine phosphate transferase 2/3 subunit F: PIG-F (1278411); GPI ethanolamine phosphate transferase 3 subunit O: PIG-O (1276923).
9) (GlcN)1 (Ino(acyl)-P)1 (Man)3 (EtN)2 (P)2 => (GlcN)1 (Ino(acyl)-P)1 (Man)3 (EtN)3 (P)3. Phosphatidylethanolamine + G13044 <=> 1,2-Diacyl-sn-glycerol + G13152 (R12702, EC 2.7.-.-). Catalysed by GPI ethanolamine phosphate transferase 2/3 subunit F: PIG-F; ethanolamine phosphate transferase 2 subunit G: PIG-G (1275770).

Further reactions:
Dolichyl phosphate D-mannose + (GlcN)1 (Ino(acyl)-P)1 (Man)3 (EtN)1 (P)1 => (GlcN)1 (Ino(acyl)-P)1 (Man)4 (EtN)1 (P)1. Dolichyl phosphate D-mannose + G00149 <=> Dolichyl phosphate + G00140 (R07129, EC 2.4.1.-). Catalysed by GPI mannosyltransferase 4: PIG-Z (1271041).
(GlcN)1 (Ino(acyl)-P)1 (Man)4 (EtN)1 (P)1 + Phosphatidylethanolamine => (GlcN)1 (Ino(acyl)-P)1 (Man)4 (EtN)2 (P)2. Phosphatidylethanolamine + G00140 <=> 1,2-Diacyl-sn-glycerol + G00141 (R05923, EC 2.7.-.-). Catalysed by GPI ethanolamine phosphate transferase 2/3 subunit F: PIG-F; GPI ethanolamine phosphate transferase 3 subunit O: PIG-O.
(GlcN)1 (Ino(acyl)-P)1 (Man)4 (EtN)2 (P)2 + Phosphatidylethanolamine => (GlcN)1 (Ino(acyl)-P)1 (Man)4 (EtN)3 (P)3. Phosphatidylethanolamine + G00141 <=> 1,2-Diacyl-sn-glycerol + G00151 (R05924, EC 2.7.-.-). Catalysed by GPI ethanolamine phosphate transferase 2/3 subunit F: PIG-F; ethanolamine phosphate transferase 2 subunit G: PIG-G.
C22972 => Hexadecanoic acid + C22966. C22972 + H2O <=> C22966 + Hexadecanoic acid (R12687, EC 3.-.-.-). Catalysed by GPI inositol-deacylase: 1270633.

Other genes on the map:
GAA1 (1272539): glycosylphosphatidylinositol anchor attachment 1 protein [K05289]
PIG-K (1274450): putative GPI-anchor transamidase [K05290]
PIG-T (1275401): GPI transamidase component PIG-T [K05292]
PIG-U (1277875): phosphatidylinositol glycan anchor biosynthesis class U protein [K05293]

Modules complete in this genome:
GPI-anchor remodeling (M00983)
